# Sphingolipid metabolism - Caenibius tardaugens
KEGG pathway ntd00600
Organism: Caenibius tardaugens (Prokaryotes > Bacteria > Alphaproteobacteria > Caenibius)
Genes are placed on KEGG's reference pathway by orthology. The organism may not use every step.
Class: Metabolism > Lipid metabolism

Reactions
- Palmitoyl-CoA => 3-Dehydrosphinganine. Palmitoyl-CoA + L-Serine <=> 3-Dehydrosphinganine + CoA + CO2 (R01281, EC 2.3.1.50). Catalysed by serine palmitoyltransferase: EGO55_11355.
- 3-Dehydrosphinganine => Oxidized ceramide. 3-Dehydrosphinganine + Acyl-CoA <=> Oxidized ceramide + CoA (R13552, EC 2.3.1.-). Catalysed by bacterial ceramide synthase: EGO55_12070.
- Oxidized ceramide <=> Dihydroceramide (R13564, EC 1.-.-.-). Catalysed by ceramide reductase: EGO55_13335.
- Sulfatide => Galactosylceramide. Sulfatide + H2O <=> Galactosylceramide + Sulfate (R04856, EC 3.1.6.1). Catalysed by arylsulfatase: EGO55_10145, EGO55_19780.
